A KEGG organism pathway
Organism: Methylomarinovum caldicuralii (Prokaryotes > Bacteria > other Gammaproteobacteria > Methylomarinovum)
The steps and any description are KEGG's general ones. This genome's genes are matched to them by orthology.

Reaction sequence 1:
(1) Tetrahydrofolate <=> 5,10-Methylenetetrahydrofolate. 5,10-Methylenetetrahydrofolate + Glycine + H2O <=> Tetrahydrofolate + L-Serine (R00945, EC 2.1.2.1). Catalysed by glycine hydroxymethyltransferase: MIT9_P1388.
(2) 5,10-Methylenetetrahydrofolate <=> 5,10-Methenyltetrahydrofolate. 5,10-Methylenetetrahydrofolate + NADP+ <=> 5,10-Methenyltetrahydrofolate + NADPH (R01220, EC 1.5.1.5). Catalysed by methylenetetrahydrofolate/methylenetetrahydromethanopterin dehydrogenase (NADP+): MIT9_P1269.
(3) 5,10-Methenyltetrahydrofolate <=> 10-Formyltetrahydrofolate. 5,10-Methenyltetrahydrofolate + H2O <=> 10-Formyltetrahydrofolate + H+ (R01655, EC 3.5.4.9). Catalysed by methenyltetrahydrofolate cyclohydrolase: MIT9_P1268.
(4) 10-Formyltetrahydrofolate <=> Tetrahydrofolate. Tetrahydrofolate + Formate + ATP <=> ADP + Orthophosphate + 10-Formyltetrahydrofolate (R00943, EC 6.3.4.3). Catalysed by formate--tetrahydrofolate ligase: MIT9_P0454.

Further reactions:
5-Methyltetrahydrofolate <=> Tetrahydrofolate. 5-Methyltetrahydrofolate + L-Homocysteine <=> Tetrahydrofolate + L-Methionine (R00946, EC 2.1.1.13). Catalysed by 5-methyltetrahydrofolate--homocysteine methyltransferase: MIT9_P0276.
5,10-Methylenetetrahydrofolate <=> Dihydrofolate. dUMP + 5,10-Methylenetetrahydrofolate <=> Dihydrofolate + dTMP (R02101, EC 2.1.1.45). Catalysed by thymidylate synthase: MIT9_P0581.
Dihydrofolate <=> Tetrahydrofolate. Tetrahydrofolate + NAD+ <=> Dihydrofolate + NADH + H+ (R00936, EC 1.5.1.3). Catalysed by dihydrofolate reductase: MIT9_P0582.
Dihydrofolate <=> Tetrahydrofolate. Tetrahydrofolate + NADP+ <=> Dihydrofolate + NADPH + H+ (R00939, EC 1.5.1.3). Catalysed by dihydrofolate reductase: MIT9_P0582.
5,10-Methylenetetrahydrofolate => 5-Methyltetrahydrofolate. 5-Methyltetrahydrofolate + NAD+ <=> 5,10-Methylenetetrahydrofolate + NADH + H+ (R07168, EC 1.5.1.54). Catalysed by methylenetetrahydrofolate reductase (NADH): MIT9_P0219.
10-Formyltetrahydrofolate => Tetrahydrofolate. L-Methionyl-tRNA + 10-Formyltetrahydrofolate <=> Tetrahydrofolate + N-Formylmethionyl-tRNA (R03940, EC 2.1.2.9). Catalysed by methionyl-tRNA formyltransferase: MIT9_P1959.
10-Formyltetrahydrofolate <=> Tetrahydrofolate. 10-Formyltetrahydrofolate + 1-(5'-Phosphoribosyl)-5-amino-4-imidazolecarboxamide <=> Tetrahydrofolate + 1-(5'-Phosphoribosyl)-5-formamido-4-imidazolecarboxamide (R04560, EC 2.1.2.3). Catalysed by phosphoribosylaminoimidazolecarboxamide formyltransferase / IMP cyclohydrolase: MIT9_P0936.
Folate => Tetrahydrofolate. Tetrahydrofolate + 2 NAD+ <=> Folate + 2 NADH + 2 H+ (R00937, EC 1.5.1.3). Catalysed by dihydrofolate reductase: MIT9_P0582.
Folate => Tetrahydrofolate. Tetrahydrofolate + 2 NADP+ <=> Folate + 2 NADPH + 2 H+ (R00940, EC 1.5.1.3). Catalysed by dihydrofolate reductase: MIT9_P0582.
Folate <=> Dihydrofolate. Dihydrofolate + NAD+ <=> Folate + NADH + H+ (R02235, EC 1.5.1.3). Catalysed by dihydrofolate reductase: MIT9_P0582.
Folate <=> Dihydrofolate. Dihydrofolate + NADP+ <=> Folate + NADPH + H+ (R02236, EC 1.5.1.3). Catalysed by dihydrofolate reductase: MIT9_P0582.

Name of this pathway: One carbon pool by folate - Methylomarinovum caldicuralii
KEGG pathway mcau00670
Class: Metabolism > Metabolism of cofactors and vitamins

Modules complete in this genome:
Tetrahydrofolate biosynthesis, GTP => THF (M00126)
C1-unit interconversion, prokaryotes (M00140)
